L-kynurenine degradation in Streptomyces abyssalis

Class: Amino-acid degradation. Proteins placed by automatic annotation (unreviewed entries).

Sub-pathway: L-alanine and anthranilate from L-kynurenine
Step 1 of 1: kynureninase (EC 3.7.1.3). Genes: kynU (AN215_10960, A0A1E7JP81)
  L-kynurenine + H2O = anthranilate + L-alanine + H(+) [RHEA:16813]
  3-hydroxy-L-kynurenine + H2O = 3-hydroxyanthranilate + L-alanine + H(+) [RHEA:25143]
